Organism: Lachnoanaerobaculum umeaense DSM 23576, genome GCF_003589745.1 (Clostridia); 10 of 16 orthologous groups of one pathway present.

- RsmA, 16S rRNA A1518 and A1519 N6-dimethyltransferase RsmA/KsgA/DIM1 (COG0030; EC 2.1.1.182): D4A81_RS07665 (WP_111524679.1, 292 aa)
- RsmB, 16S rRNA C967 or C1407 C5-methylase, RsmB/RsmF family (COG0144; EC 2.1.1.176): D4A81_RS03830 (WP_111525643.1, 444 aa), D4A81_RS04260 (WP_111525586.1, 466 aa)
- RsmD, 16S rRNA G966 N2-methylase RsmD (COG0742; EC 2.1.1.171): D4A81_RS04245 (WP_111525589.1, 184 aa)
- RsmE, 16S rRNA U1498 N3-methylase RsmE (COG1385; EC 2.1.1.193): D4A81_RS02660 (WP_111525258.1, 245 aa)
- RsmG, 16S rRNA G527 N7-methylase RsmG (COG0357; EC 2.1.1.170): D4A81_RS00335 (WP_111525573.1, 241 aa)
- RmsH, 16S rRNA C1402 N4-methylase RsmH (COG0275; EC 2.1.1.199): D4A81_RS08625 (WP_111525463.1, 311 aa)
- RsmI, 16S rRNA C1402 (ribose-2'-O) methylase RsmI (COG0313; EC 2.1.1.198): D4A81_RS02015 (WP_111526012.1, 280 aa)
- RimM, 16S rRNA maturation factor RimM (COG0806): D4A81_RS06095 (WP_111525943.1, 169 aa)
- RsuA, 16S rRNA U516 or 23S rRNA U2605 pseudouridylate synthase RsuA (COG1187; EC 5.4.99.19): D4A81_RS02870 (WP_111525224.1, 242 aa), D4A81_RS04265 (WP_111525585.1, 232 aa)
- YbeY, 16S rRNA maturation RNase YbeY (COG0319): D4A81_RS05265 (WP_111524073.1, 164 aa)
Not found in this genome: RsmC (COG2813), IMP4 (COG2136), Nop10 (COG2260), Tsr3 (COG2042), GAR1 (COG3277), RlmE (COG0293)

Pathway or system: 16S rRNA modification.
